Cationic antimicrobial peptide (CAMP) resistance - Solicola gregarius
KEGG pathway sgrg01503
Organism: Solicola gregarius (Prokaryotes > Bacteria > Actinomycetota > Solicola)
Projected from a reference pathway through KEGG orthologs, so not all of it need apply to this organism.
Class: Human Diseases > Drug resistance: antimicrobial

Cationic antimicrobial peptides (CAMPs) play an important role in host defense against microbial infection and are key components of the innate immune response. These are found among all classes of life ranging from prokaryotes to humans. In addition to the natural peptides, thousands of synthetic variants have been produced. CAMPs weaken the integrity of the bacterial inner and outer membranes and subsequently kill bacterial cells. On the other hand, bacteria have developed a number of mechanisms against CAMPs. These resistance mechanisms include decreased affinity to CAMPs by substitution of anionic cell surface constituents with cationic molecules; biosynthesis and crosslinking of cell envelope components; external trapping mechanisms that bind or neutralize the CAMPs by direct secretion of proteins, or the release of CAMPs binding molecules from the host cell surface; membrane efflux pumps; and production of peptidases.

Genes:
* L0C25_06780: N-acetylmuramoyl-L-alanine amidase [K01448; EC 3.5.1.28]
* L0C25_10155: peptidylprolyl isomerase [K03767; EC 5.2.1.8]
